Momilactone biosynthesis

Organism: Oryza rufipogon
Source: Plant Reactome R-ORU-1119308; GO: diterpene phytoalexin biosynthetic process (GO:0051502)

Inferred computationally, by protein orthology, from the curated rice pathway; names of forms and residue numbers follow that pathway's proteins.

Parent pathway: Secondary metabolism

Steps in order:

1. geranylgeranyl diphosphate->syn-copalyl diphosphate
Reaction: geranylgeranyl diphosphate -> syn-copalyl diphosphate
Takes place in: plastid stroma
Enzyme or catalyst: ORUFI04G03540
Where:
  geranylgeranyl diphosphate = 2-trans,6-trans,10-trans-geranylgeranyl diphosphate
  syn-copalyl diphosphate = 5alpha,9beta,10alpha-labda-8(20),13-dien-15-yl diphosphate
Followed by: step 2

2. syn-copalyl diphosphate->9beta-pimara-7,15-diene
Reaction: syn-copalyl diphosphate -> 9beta-pimara-7,15-diene
Takes place in: plastid stroma
Enzyme or catalyst: ORUFI04G03600
Followed by: step 3

3. 9beta-pimara-7,15-diene->3beta-Hydroxy-9beta-pimara-7,15-diene-19,6beta-olide
Reaction: 9beta-pimara-7,15-diene -> 3beta-Hydroxy-9beta-pimara-7,15-diene-19,6beta-olide
Takes place in: plastid stroma
Enzyme or catalyst: ORUFI04G03620, aromatase activity (EC 1.14.14.14)
Followed by: step 4

4. 3beta-Hydroxy-9beta-pimara-7,15-diene-19,6beta-olide->momilactone A
Reaction: 3beta-Hydroxy-9beta-pimara-7,15-diene-19,6beta-olide -> momilactone A
Takes place in: plastid stroma
Enzyme or catalyst: ORUFI04G03590

Genes (4): ORUFI04G03540, ORUFI04G03590, ORUFI04G03600, ORUFI04G03620